UMP biosynthesis via salvage pathway in Xenorhabdus kozodoii

Class: Pyrimidine metabolism. Proteins placed by automatic annotation (unreviewed entries).

Sub-pathway: UMP from uridine
Step 1 of 1: uridine/cytidine kinase (EC 2.7.1.48). Genes: udk (Xkoz_00591, A0A2D0LGA6)
  cytidine + ATP = CMP + ADP + H(+) [RHEA:24674]
  uridine + ATP = UMP + ADP + H(+) [RHEA:16825]

Sub-pathway: uracil from uridine (phosphorylase route)
Step 1 of 1: uridine phosphorylase (EC 2.4.2.3); pyrimidine-nucleoside phosphorylase (EC 2.4.2.2). Genes: Xkoz_02011 (A0A2D0LCN7)
  uridine + phosphate = alpha-D-ribose 1-phosphate + uracil [RHEA:24388]

Sub-pathway: UMP from uracil
Step 1 of 1: uracil phosphoribosyltransferase (EC 2.4.2.9). Genes: upp (Xkoz_00242, A0A2D0LHN5)
  UMP + diphosphate = 5-phospho-alpha-D-ribose 1-diphosphate + uracil [RHEA:13017]
